Thiamine metabolism in Sulfurihydrogenibium sp. (strain YO3AOP1)
Subsystem of Path2Models BMID000000141332, a genome-scale metabolic model of Sulfurihydrogenibium sp. (strain YO3AOP1). It holds 11 reactions and 13 genes.
The model assigns no subsystems; reactions are grouped by the KEGG pathway of their KEGG reaction, so a group may be only a fragment of its pathway. Arrows are two-way because the pipeline did not curate directions.

- 2-iminoacetate <=> glycine in the intracellular. glycine oxidase (EC 1.4.3.19), encoded by SYO3AOP1_0750.
- L-cysteine zwitterion + [Enzyme]-cysteine <=> L-alanine zwitterion + [Enzyme]-S-sulfanylcysteine in the intracellular. L-cysteine:[ThiI] sulfurtransferase (EC 2.8.1.7), encoded by SYO3AOP1_1297.
- 2-Methyl-4-amino-5-hydroxymethylpyrimidine diphosphate + ADP <=> ATP + 4-amino-2-methyl-5-phosphonatomethylpyrimidine(2-) in the intracellular. ATP:4-amino-2-methyl-5-phosphomethylpyrimidine phosphotransferase (EC 2.7.4.7), encoded by SYO3AOP1_0706 or MetaCyc_GI6I_733_MONOMER.
- H(+) + ADP + 4-amino-2-methyl-5-phosphonatomethylpyrimidine(2-) <=> ATP + 4-amino-5-hydroxymethyl-2-methylpyrimidine in the intracellular. ATP:4-amino-5-hydroxymethyl-2-methylpyrimidine 5-phosphotransferase (EC 2.7.1.49), encoded by SYO3AOP1_0706 or MetaCyc_GI6I_733_MONOMER.
- 4-amino-5-hydroxymethyl-2-methylpyrimidine <=> 5-amino-1-(5-phosphonato-D-ribosyl)imidazol-3-ium in the intracellular. R03472, encoded by SYO3AOP1_1278.
- H(+) + 2-Methyl-4-amino-5-hydroxymethylpyrimidine diphosphate + 4-methyl-5-(2-phosphonatooxyethyl)thiazole(2-) <=> diphosphate(3-) + thiamine(1+) monophosphate(2-) in the intracellular. 2-methyl-4-amino-5-hydroxymethylpyrimidine-diphosphate:4-methyl-5-(2-phosphoethyl)-thiazole 2-methyl-4-aminopyridine-5-methenyltransferase (EC 2.5.1.3), encoded by SYO3AOP1_0005 or SYO3AOP1_0370 or MetaCyc_GI6I_5_MONOMER or MetaCyc_GI6I_391_MONOMER.
- ATP + thiamine(1+) monophosphate(2-) <=> ADP + Thiamine diphosphate in the intracellular. ATP:thiamin-phosphate phosphotransferase (EC 2.7.4.16), encoded by SYO3AOP1_0085 or MetaCyc_GI6I_90_MONOMER.
- H2O + Thiamine diphosphate <=> H(+) + thiamine(1+) monophosphate(2-) + phosphate in the intracellular. Thiamin diphosphate phosphohydrolase (EC 3.6.1.15), encoded by SYO3AOP1_0085.
- H(+) + pyruvate + D-glyceraldehyde 3-phosphate <=> CO(2) + 1-deoxy-D-xylulose 5-phosphate(2-) in the intracellular. 1-Deoxy-D-xylulose-5-phosphate pyruvate-lyase (carboxylating) (EC 2.2.1.7), encoded by SYO3AOP1_0652 or MetaCyc_GI6I_676_MONOMER.
- H(+) + ADP + 4-methyl-5-(2-phosphonatooxyethyl)thiazole(2-) <=> ATP + 5-(2-hydroxyethyl)-4-methylthiazole in the intracellular. ATP:4-methyl-5-(2-hydroxyethyl)-thiazole 2-phosphotransferase (EC 2.7.1.50), encoded by MetaCyc_GI6I_5_MONOMER.
- 2-(2-carboxy-4-methylthiazol-5-yl)ethyl phosphate <=> (R,Z)- 2-(2-carboxy-4-methylthiazol-5(2H)-ylidene)ethyl phosphate in the intracellular. 2-(2-carboxy-4-methylthiazol-5-yl)ethyl phosphate isomerase (EC 5.3.99.10), no gene assigned.

Genes: SYO3AOP1_0085, MetaCyc_GI6I_90_MONOMER, SYO3AOP1_0750, SYO3AOP1_1297, SYO3AOP1_1278, SYO3AOP1_0706, MetaCyc_GI6I_733_MONOMER, SYO3AOP1_0005, SYO3AOP1_0370, MetaCyc_GI6I_5_MONOMER, MetaCyc_GI6I_391_MONOMER, SYO3AOP1_0652, MetaCyc_GI6I_676_MONOMER